Glycine, serine and threonine metabolism in Lysobacter enzymogenes C3
Subsystem of EMBL GEMs Lysobacter enzymogenes C3, a genome-scale metabolic model of Lysobacter enzymogenes C3. It holds 3 reactions and 1 gene.
The model file names no subsystems; reactions are grouped by the subsystem or pathway that their identifiers have in BiGG, VMH, KEGG or MetaCyc, so a group may be only a fragment of its pathway.

- Betaine aldehyde + H2O + Nicotinamide adenine dinucleotide -> Glycine betaine + 2 H+ + Nicotinamide adenine dinucleotide - reduced in the cytosol. Betaine-aldehyde dehydrogenase (EC 1.2.1.8), no gene assigned.
- Hydrogen sulfide + L-Serine -> L-Cysteine + H2O in the cytosol. L-cysteine (EC 4.2.1.22), encoded by WP_057948904.1.
- Nicotinamide adenine dinucleotide + Dihydrolipoyl carrier protein LarG -> H+ + Nicotinamide adenine dinucleotide - reduced + Lipoyl carrier protein LarG in the cytosol. Dihydrolipoamide dehydrogenase, no gene assigned.